Cell cycle organisation > DNA replication > elongation > DNA-tracking platform > PCNA sliding clamp loader complex > component RFC3
Zea mays, MapMan bin assignment (PLAZA 5.0)

Identifier: 13.2.3.4.2.3
Parent bin: Cell cycle organisation > DNA replication > elongation > DNA-tracking platform > PCNA sliding clamp loader complex

Genes assigned to this bin (2):
- LOC100193357 (uncharacterized LOC100193357)
- LOC103625817 (replication factor C subunit 5)
